D-tagatose 6-phosphate degradation in Sinobaca qinghaiensis

Class: Carbohydrate metabolism. Proteins placed by automatic annotation (unreviewed entries).

Sub-pathway: D-glyceraldehyde 3-phosphate and glycerone phosphate from D-tagatose 6-phosphate
Step 1 of 2: tagatose-6-phosphate kinase (EC 2.7.1.144). Genes: ATL39_3228 (A0A419UVZ5)
  D-tagatofuranose 6-phosphate + ATP = D-tagatofuranose 1,6-bisphosphate + ADP + H(+) [RHEA:12420]
